A KEGG organism pathway
Organism: Trachypithecus francoisi (Francois's langur) (Eukaryotes > Animals > Mammals > Primates)
Derived from the reference map by orthology, which does not show that the pathway is active here.

Interactions and regulation (reference wiring, genes placed by orthology)
- TLR1 binds 117086043 [TLR2].
- 117086043 [TLR2] activates RAC1/117085754 [RAC1] and the complex of MYD88 + TOLLIP + TIRAP.
- RAC1/117085754 [RAC1] activates PIK3CA group (PIK3CA, PIK3CB, PIK3CD, PIK3R1, PIK3R2, PIK3R3).
- PIK3CA group indirectly activates AKT1/AKT3/AKT2.
- AKT1/AKT3/AKT2 indirectly activates NFKB1/RELA.
- NFKB1/RELA induces expression of TNF, IL1B, IL6, IL12A/IL12B, CXCL8, CCL5, CCL3/117090151 [CCL3] and 117089490 [CCL4].
- LY96 binds TLR4.
- TLR4 activates MYD88 and TICAM2.
- TICAM2 activates TICAM1.
- TICAM1 activates TRAF3 and the complex of TRAF6 + RIPK1.
- The complex of TRAF6 + RIPK1 activates MAP3K7.
- MAP3K7 activates IKBKB, MAP2K3/MAP2K6 and MAP2K4/MAP2K7 by phosphorylation.
- IKBKB phosphorylates NFKBIA.
- NFKBIA inhibits NFKB1/RELA.
- MAP2K4/MAP2K7 phosphorylates MAPK9/MAPK8/MAPK10.
- MAPK9/MAPK8/MAPK10 phosphorylates FOS/JUN.
- FOS/JUN induces expression of TNF, IL1B, IL6, IL12A/IL12B, CXCL8, CCL5, CCL3/117090151 [CCL3] and 117089490 [CCL4].
- MAP2K3/MAP2K6 phosphorylates MAPK13 group (MAPK13, MAPK14, MAPK12, MAPK11).
- MAPK13 group activates FOS/JUN.
- TRAF3 activates the complex of TBK1 + IKBKE.
- The complex of TBK1 + IKBKE activates IRF7 and IRF3 by phosphorylation.
- IRF7 induces expression of IFNA2 group (IFNA2, IFNA8, 117098645 [IFNA], 117098649 [IFNA], 117098650 [IFNA], 117098651 [IFNA], 117099353 [IFNA], 117099354 [IFNA], 117099357 [IFNA]) and IFNB1.
- IRF3 induces expression of CD40, CD80, CD86, IFNB1, CXCL10, CXCL11 and CXCL9.
- MYD88 activates the complex of IRAK1 + IRAK4 and FADD.
- FADD activates CASP8.
- The complex of IRAK1 + IRAK4 activates TRAF6.
- TRAF6 activates MAP3K7 and IRF5.
- IRF5 induces expression of TNF, IL1B, IL6, IL12A/IL12B, CXCL8, CCL5, CCL3/117090151 [CCL3], IFNA2 group and IFNB1.
- IRF5 is linked to 117089490 [CCL4] (relation type not given).
- TLR6 binds 117086043 [TLR2].
- CD14 activates TLR4.
- The complex of MYD88 + TIRAP activates TRAF6.
- TAB1 binds TAB2 and MAP3K7.
- The complex of IKBKB + CHUK + IKBKG activates NFKB1.
- TLR5 activates MYD88.
- RIPK1 inhibits TRAF6.
- MAP3K8 inhibits NFKB1.
- MAP3K8 phosphorylates MAP2K1/MAP2K2.
- MAP2K1/MAP2K2 phosphorylates MAPK3/MAPK1.
- MAPK3/MAPK1 activates FOS/JUN.
- 117082675 [TLR9] activates MYD88.
- MYD88 activates IRAK1.
- TLR3 activates TICAM1.
- TLR7/TLR8 binds MYD88.
- IRAK4 binds TRAF6.
- IRAK4 activates IRAK1 by phosphorylation.
- IRAK1 activates IRF7 by phosphorylation.
- TRAF6 activates IRF7 by phosphorylation.
- SPP1 activates IRF7.
- CHUK phosphorylates IRF7.
- IFNA2 group activates IFNAR1/IFNAR2.
- IFNAR1/IFNAR2 activates JAK1 and TYK2.
- TYK2 activates the complex of IRF9 + STAT2 + STAT1.
- The complex of IRF9 + STAT2 + STAT1 induces expression of CXCL10 and CXCL11.
- JAK1 activates the complex of IRF9 + STAT2 + STAT1.
- IFNB1 activates IFNAR1/IFNAR2.
- STAT1 induces expression of CXCL9.

Genes
- PIK3CA (117083761): phosphatidylinositol 4,5-bisphosphate 3-kinase catalytic subunit alpha isoform isoform X1 [K00922; EC 2.7.1.153]
- PIK3CB (117084122): phosphatidylinositol 4,5-bisphosphate 3-kinase catalytic subunit beta isoform [K00922; EC 2.7.1.153]
- PIK3CD (117093348): phosphatidylinositol 4,5-bisphosphate 3-kinase catalytic subunit delta isoform isoform X1 [K00922; EC 2.7.1.153]
- CTSK (117075082): cathepsin K isoform X1 [K01371; EC 3.4.22.38]
- FADD (117079989): FAS-associated death domain protein [K02373]
- NFKB1 (117085710): nuclear factor NF-kappa-B p105 subunit isoform X1 [K02580]
- PIK3R1 (117065206): phosphatidylinositol 3-kinase regulatory subunit alpha isoform X1 [K02649]
- PIK3R2 (117075022): phosphatidylinositol 3-kinase regulatory subunit beta [K02649]
- PIK3R3 (117092662): phosphatidylinositol 3-kinase regulatory subunit gamma isoform X1 [K02649]
- RIPK1 (117086621): receptor-interacting serine/threonine-protein kinase 1 [K02861; EC 2.7.11.1]
- TNF (117086926): tumor necrosis factor isoform X1 [K03156]
- CD40 (117068863): tumor necrosis factor receptor superfamily member 5 isoform X1 [K03160]
- TRAF3 (117071333): TNF receptor-associated factor 3 isoform X1 [K03174]
- TRAF6 (117080232): TNF receptor-associated factor 6 [K03175; EC 2.3.2.27]
- MAP2K1 (117070473): dual specificity mitogen-activated protein kinase kinase 1 [K04368; EC 2.7.12.2]
- MAP2K2 (117076490): dual specificity mitogen-activated protein kinase kinase 2 [K04369; EC 2.7.12.2]
- MAPK3 (117087606): mitogen-activated protein kinase 3 isoform X1 [K04371; EC 2.7.11.24]
- MAPK1 (117096627): mitogen-activated protein kinase 1 [K04371; EC 2.7.11.24]
- FOS (117069314): proto-oncogene c-Fos [K04379]
- CD14 (117065752): monocyte differentiation antigen CD14 [K04391]
- RAC1 (117073672): ras-related C3 botulinum toxin substrate 1 isoform X1 [K04392]
- 117085754: ras-related C3 botulinum toxin substrate 1-like [K04392]
- CASP8 (117094661): caspase-8 isoform X1 [K04398; EC 3.4.22.61]
- TAB1 (117096466): TGF-beta-activated kinase 1 and MAP3K7-binding protein 1 isoform X1 [K04403]
- TAB2 (117097302): TGF-beta-activated kinase 1 and MAP3K7-binding protein 2 isoform X1 [K04404]
- MAP3K8 (117082018): LOW QUALITY PROTEIN: mitogen-activated protein kinase kinase kinase 8 [K04415; EC 2.7.11.25]
- MAP3K7 (117097099): mitogen-activated protein kinase kinase kinase 7 isoform X1 [K04427; EC 2.7.11.25]
- MAP2K4 (117067678): dual specificity mitogen-activated protein kinase kinase 4 isoform X1 [K04430; EC 2.7.12.2]
- MAP2K7 (117074239): dual specificity mitogen-activated protein kinase kinase 7 isoform X1 [K04431; EC 2.7.12.2]
- MAP2K3 (117089741): dual specificity mitogen-activated protein kinase kinase 3 isoform X1 [K04432; EC 2.7.12.2]
- MAP2K6 (117066601): dual specificity mitogen-activated protein kinase kinase 6 isoform X1 [K04433; EC 2.7.12.2]
- MAPK9 (117065429): mitogen-activated protein kinase 9 isoform X1 [K04440; EC 2.7.11.24]
- MAPK8 (117082864): mitogen-activated protein kinase 8 isoform X1 [K04440; EC 2.7.11.24]
- MAPK10 (117085362): mitogen-activated protein kinase 10 isoform X1 [K04440; EC 2.7.11.24]
- MAPK13 (117087120): mitogen-activated protein kinase 13 isoform X1 [K04441; EC 2.7.11.24]
- MAPK14 (117087121): mitogen-activated protein kinase 14 isoform X1 [K04441; EC 2.7.11.24]
- MAPK12 (117096273): mitogen-activated protein kinase 12 isoform X1 [K04441; EC 2.7.11.24]
- MAPK11 (117096276): mitogen-activated protein kinase 11 [K04441; EC 2.7.11.24]
- JUN (117091985): transcription factor AP-1 [K04448]
- AKT1 (117071286): RAC-alpha serine/threonine-protein kinase [K04456; EC 2.7.11.1]
- AKT3 (117076331): RAC-gamma serine/threonine-protein kinase isoform X1 [K04456; EC 2.7.11.1]
- AKT2 (117091956): RAC-beta serine/threonine-protein kinase isoform X1 [K04456; EC 2.7.11.1]
- CHUK (117068535): inhibitor of nuclear factor kappa-B kinase subunit alpha isoform X1 [K04467; EC 2.7.11.10]
- IL1B (117062188): interleukin-1 beta [K04519]
- IRF9 (117069921): interferon regulatory factor 9 isoform X1 [K04693]
- MYD88 (117083885): myeloid differentiation primary response protein MyD88 isoform X1 [K04729]
- IRAK1 (117063914): LOW QUALITY PROTEIN: interleukin-1 receptor-associated kinase 1 [K04730; EC 2.7.11.1]
- IRAK4 (117090258): interleukin-1 receptor-associated kinase 4 isoform X1 [K04733; EC 2.7.11.1]
- NFKBIA (117069810): NF-kappa-B inhibitor alpha [K04734]
- RELA (117081405): transcription factor p65 [K04735]
- IFNAR1 (117095712): interferon alpha/beta receptor 1 isoform X1 [K05130]
- IFNAR2 (117095709): interferon alpha/beta receptor 2 isoform X1 [K05131]
- TLR1 (117085274): toll-like receptor 1 [K05398]
- LBP (117068762): lipopolysaccharide-binding protein [K05399]
- LY96 (117078874): lymphocyte antigen 96 isoform X1 [K05400]
- TLR3 (117086222): toll-like receptor 3 isoform X1 [K05401]
- TOLLIP (117081488): toll-interacting protein [K05402]
- TIRAP (117080848): toll/interleukin-1 receptor domain-containing adapter protein isoform X1 [K05403]
- TLR7 (117077597): LOW QUALITY PROTEIN: toll-like receptor 7 [K05404]
- IL6 (117072793): interleukin-6 isoform X1 [K05405]
- IL12A (117079203): interleukin-12 subunit alpha [K05406]
- CCL3 (117089354): C-C motif chemokine 3 [K05408]
- 117090151: C-C motif chemokine 3-like 1 [K05408]
- TICAM2 (117065997): TIR domain-containing adapter molecule 2 [K05409]
- TBK1 (117089816): serine/threonine-protein kinase TBK1 isoform X1 [K05410; EC 2.7.11.10]
- IRF3 (117091591): interferon regulatory factor 3 isoform X1 [K05411]
- CD80 (117083468): T-lymphocyte activation antigen CD80 [K05412]
- CD86 (117083428): T-lymphocyte activation antigen CD86 isoform X1 [K05413]
- 117098645: interferon alpha-4-like [K05414]
- 117098649: interferon alpha-6 [K05414]
- 117098650: interferon alpha-1/13 [K05414]
- 117098651: interferon alpha-1/13-like [K05414]
- IFNA2 (117098652): interferon alpha-2 [K05414]
- 117099353: interferon alpha-4 [K05414]
- 117099354: interferon alpha-14 [K05414]
- IFNA8 (117099355): interferon alpha-8 [K05414]
- 117099357: interferon alpha-1/13 [K05414]
- IFNB1 (117098642): interferon beta [K05415]
- CXCL9 (117085464): C-X-C motif chemokine 9 [K05416]
- IL12B (117065537): interleukin-12 subunit beta [K05425]
- TICAM1 (117076533): TIR domain-containing adapter molecule 1 [K05842]
- SPP1 (117085338): osteopontin [K06250]
- IKBKB (117095630): inhibitor of nuclear factor kappa-B kinase subunit beta isoform X1 [K07209; EC 2.7.11.10]
- IKBKG (117078341): LOW QUALITY PROTEIN: NF-kappa-B essential modulator [K07210]
- IKBKE (117074249): inhibitor of nuclear factor kappa-B kinase subunit epsilon isoform X1 [K07211; EC 2.7.11.10]
- IRF5 (117073259): interferon regulatory factor 5 [K09446]
- IRF7 (117079841): interferon regulatory factor 7 isoform X1 [K09447]
- CXCL8 (117085498): interleukin-8 [K10030]
- 117086043: toll-like receptor 2 [K10159]
- TLR4 (117098762): toll-like receptor 4 isoform X1 [K10160]
- 117082675: toll-like receptor 9 isoform X1 [K10161]
- TLR5 (117074436): toll-like receptor 5 [K10168]
- TLR6 (117085272): toll-like receptor 6 [K10169]
- TLR8 (117077288): toll-like receptor 8 isoform X1 [K10170]
- JAK1 (117092033): tyrosine-protein kinase JAK1 isoform X1 [K11217; EC 2.7.10.2]
- TYK2 (117076194): non-receptor tyrosine-protein kinase TYK2 isoform X1 [K11219; EC 2.7.10.2]
- STAT1 (117094713): signal transducer and activator of transcription 1-alpha/beta [K11220]
- STAT2 (117089929): signal transducer and activator of transcription 2 isoform X1 [K11221]
- CCL5 (117067484): C-C motif chemokine 5 [K12499]
- CXCL10 (117085463): C-X-C motif chemokine 10 [K12671]
- CXCL11 (117085461): C-X-C motif chemokine 11 [K12672]
- 117089490: C-C motif chemokine 4-like [K12964]

The pathway described above: Toll-like receptor signaling pathway - Trachypithecus francoisi (Francois's langur)
KEGG pathway tfn04620
Class: Organismal Systems > Immune system
